# secondary metabolism > isoprenoids > mevalonate pathway

Organism: Eucalyptus grandis
Source: MapMan bin assignment (MapMan 3, Phytozome 201)

Genes assigned to this bin (1):
- mevalonate

Identifier: 16.1.2.1001
Parent bin: secondary metabolism > isoprenoids > mevalonate pathway
